EMBL GEMs Bordetella trematum H044680328: Valine, leucine and isoleucine degradation
Organism: Bordetella trematum H044680328
5 reactions and 5 genes.
The model file names no subsystems; reactions are grouped by the subsystem or pathway that their identifiers have in BiGG, VMH, KEGG or MetaCyc, so a group may be only a fragment of its pathway.

1. 3-hydroxyacyl-CoA dehydratase (3-hydroxyisobutyryl-CoA) (mitochondria), EC 4.2.1.17
   H2O + 2-Methylprop-2-enoyl-CoA => (S)-3-Hydroxyisobutyryl-CoA  (cytosol)

2. 2 Methylprop 2 enoyl CoA  2 Methylbut 2 enoyl CoA, EC 4.2.1.17
   H2O + Trans-2-Methylbut-2-enoyl-CoA <=> (S)-3-Hydroxy-2-methylbutyryl-CoA  (cytosol)
   Genes: DY259_RS15105 [WP_025518244_1] or DY259_RS10545 [WP_063492273_1]

3. 3 hydroxyacyl CoA dehydrogenase  2 Methylacetoacetyl CoA, EC 1.1.1.35
   NAD+ + (S)-3-Hydroxy-2-methylbutyryl-CoA <=> H+ + NADH + 2-Methyl-3-acetoacetyl-CoA  (cytosol)
   Genes: DY259_RS05750 [WP_063492517_1]

4. 2-Methylacetyl-CoA thiolase, EC 2.3.1.9
   CoA + 2-Methyl-3-acetoacetyl-CoA => Acetyl-CoA + Propanoyl-CoA  (cytosol)
   Genes: bktB [WP_033534498_1] or DY259_RS05745 [WP_033534580_1]

5. 2-oxoisovalerate dehydrogenase (acylating; 3-methyl-2-oxopentanoate), EC 1.2.1.25
   (S)-3-Methyl-2-oxopentanoate + CoA + NAD+ => CO2 + NADH + 2-Methylbutanoyl-CoA  (cytosol)

Genes: DY259_RS15105, DY259_RS10545, DY259_RS05750, bktB, DY259_RS05745